EMBL GEMs Globicatella sulfidifaciens DSM 15739: Glycine and Serine Metabolism
Organism: Globicatella sulfidifaciens DSM 15739
8 reactions and 7 genes.
The model file names no subsystems; reactions are grouped by the subsystem or pathway that their identifiers have in BiGG, VMH, KEGG or MetaCyc, so a group may be only a fragment of its pathway.

1. D-serine dehydrogenase (DSERDHr)
   NADP+ + D-Serine <-> 2-Aminomalonate semialdehyde + H+ + NADPH  (cytosol)

2. L-serine dehydrogenase (LSERDHr), EC 1.1.1.276
   NADP+ + L-Serine <-> 2-Aminomalonate semialdehyde + H+ + NADPH  (cytosol)
   Genes: WP_078755292.1

3. Phosphoglycerate dehydrogenase (PGCD), EC 1.1.1.95
   3-Phospho-D-glycerate + NAD+ -> 3-Phosphohydroxypyruvate + H+ + NADH  (cytosol)
   Genes: WP_078754915.1 or WP_078756294.1

4. Phosphoserine transaminase (PSERT), EC 2.6.1.52
   3-Phosphohydroxypyruvate + L-Glutamate -> 2-Oxoglutarate + O-Phospho-L-serine  (cytosol)
   Genes: WP_078754914.1

5. Phosphoserine phosphatase (L-serine) (PSP_L), EC 3.1.3.3
   H2O + O-Phospho-L-serine -> Phosphate + L-Serine  (cytosol)

6. Glycine hydroxymethyltransferase, reversible (GHMT2r), EC 2.1.2.1
   L-Serine + 5,6,7,8-Tetrahydrofolate <-> Glycine + H2O + 5,10-Methylenetetrahydrofolate  (cytosol)
   Genes: WP_078755685.1

7. D-serine deaminase (SERD_D), EC 4.3.1.18
   D-Serine -> Ammonium + Pyruvate  (cytosol)
   Genes: WP_078756560.1

8. L-threonine dehydrogenase (THRD), EC 1.1.1.103
   NAD+ + L-Threonine -> L-2-Amino-3-oxobutanoate + H+ + NADH  (cytosol)
   Genes: WP_078756167.1

Genes: WP_078755685.1, WP_078755292.1, WP_078754915.1, WP_078756294.1, WP_078754914.1, WP_078756560.1, WP_078756167.1